MapMan bin: Protein modification > phosphorylation > protein kinase (NAK)
Species: Brassica oleracea
Database: MapMan bin assignment (PLAZA 5.0)
Identifier: 18.4.13
Parent bin: Protein modification > phosphorylation

Genes assigned to this bin (4):
- BolC2t06304H
- BolC3t12945H
- BolC3t14546H
- BolC9t59626H
